Thiamine diphosphate biosynthesis in Lacibacter luteus

Class: Cofactor biosynthesis. Proteins placed by automatic annotation (unreviewed entries).

Sub-pathway: thiamine diphosphate from thiamine phosphate
Step 1 of 1: thiamine-phosphate kinase (EC 2.7.4.16). Genes: thiL (ESA94_08740, A0A4Q1CK20)
  thiamine phosphate + ATP = thiamine diphosphate + ADP [RHEA:15913]
